FMN biosynthesis in Halonotius terrestris

Class: Cofactor biosynthesis. Proteins placed by automatic annotation (unreviewed entries).

Sub-pathway: FMN from riboflavin (CTP route)
Step 1 of 1: CTP-dependent riboflavin kinase (EC 2.7.1.161). Genes: ribK (EGH24_05500, A0A8J8TCY9)
  riboflavin + CTP = CDP + FMN + H(+) [RHEA:25021]
